Carbon fixation pathways in prokaryotes - Hydrogenophaga sp. SNF1
KEGG pathway hydr00720
Organism: Hydrogenophaga sp. SNF1 (Prokaryotes > Bacteria > Betaproteobacteria > Hydrogenophaga)
Derived from the reference map by orthology, which does not show that the pathway is active here.
Class: Metabolism > Energy metabolism

Phosphate acetyltransferase-acetate kinase pathway, acetyl-CoA => acetate (module M00579, complete in this genome)
(1) Acetyl-CoA <=> Acetyl phosphate. Acetyl-CoA + Orthophosphate <=> CoA + Acetyl phosphate (R00230, EC 2.3.1.8). Catalysed by phosphate acetyltransferase: SOM08_08590.
(2) Acetyl phosphate <=> Acetate. ATP + Acetate <=> ADP + Acetyl phosphate (R00315, EC 2.7.2.1). Catalysed by acetate kinase: SOM08_08595.

Reductive citrate cycle (Arnon-Buchanan cycle) (module M00173, partly present)
(1) Acetyl-CoA => Pyruvate. Reaction R01196 or R10866. No gene is listed for this step.
(2) Pyruvate => Phosphoenolpyruvate. ATP + Pyruvate + H2O <=> AMP + Phosphoenolpyruvate + Orthophosphate (R00199, EC 2.7.9.2). Catalysed by pyruvate, water dikinase: ppsA (SOM08_10450).
(3) Phosphoenolpyruvate => Oxaloacetate. Orthophosphate + Oxaloacetate <=> H2O + Phosphoenolpyruvate + CO2 (R00345, EC 4.1.1.31). Catalysed by phosphoenolpyruvate carboxylase: ppc (SOM08_05395).
(4) Oxaloacetate => (S)-Malate. (S)-Malate + NAD+ <=> Oxaloacetate + NADH + H+ (R00342, EC 1.1.1.37). Catalysed by malate dehydrogenase: SOM08_16010.
(5) (S)-Malate <=> Fumarate. (S)-Malate <=> Fumarate + H2O (R01082, EC 4.2.1.2). Catalysed by fumarate hydratase, class I: SOM08_14345; fumarate hydratase, class II: SOM08_09430.
(6) Fumarate <=> Succinate. Quinone + Succinate <=> Hydroquinone + Fumarate (R02164, EC 1.3.5.1). Catalysed by succinate dehydrogenase flavoprotein subunit: sdhA (SOM08_16030); succinate dehydrogenase iron-sulfur subunit: SOM08_16035; succinate dehydrogenase cytochrome b subunit: sdhC (SOM08_16020); succinate dehydrogenase membrane anchor subunit: sdhD (SOM08_16025).
(7) Succinate => Succinyl-CoA. ATP + Succinate + CoA <=> ADP + Orthophosphate + Succinyl-CoA (R00405, EC 6.2.1.5). Catalysed by succinyl-CoA synthetase alpha subunit: sucD (SOM08_22170); succinyl-CoA synthetase beta subunit: sucC (SOM08_22175).
(8) Succinyl-CoA => 2-Oxoglutarate. Reaction R01197. No gene is listed for this step.
(9) 2-Oxoglutarate => Isocitrate. Isocitrate + NADP+ <=> 2-Oxoglutarate + CO2 + NADPH + H+ (R00267, EC 1.1.1.42). Catalysed by isocitrate dehydrogenase: SOM08_13875, icd (SOM08_13885).
(10) Isocitrate => cis-Aconitate. Isocitrate <=> cis-Aconitate + H2O (R01900, EC 4.2.1.3). Catalysed by aconitate hydratase 2 / 2-methylisocitrate dehydratase: acnB (SOM08_15995); aconitate hydratase A / 2-methylisocitrate dehydratase: acnA (SOM08_15965).
(11) cis-Aconitate => Citrate. Citrate <=> cis-Aconitate + H2O (R01325, EC 4.2.1.3). Catalysed by aconitate hydratase 2 / 2-methylisocitrate dehydratase: acnB; aconitate hydratase A / 2-methylisocitrate dehydratase: acnA.
(12) Citrate => (3S)-Citryl-CoA. Reaction R01322. No gene is listed for this step.
(13) (3S)-Citryl-CoA => Oxaloacetate + Acetyl-CoA. Reaction R00354. No gene is listed for this step.

Dicarboxylate-hydroxybutyrate cycle (module M00374, partly present)
(1) Acetyl-CoA => Pyruvate. Reaction R01196. No gene is listed for this step.
(2) Pyruvate => Phosphoenolpyruvate. Reaction R00199 (ppsA), as in step 2 of module M00173.
(3) Phosphoenolpyruvate => Oxaloacetate. Reaction R00345 (ppc), as in step 3 of module M00173.
(4) Oxaloacetate => (S)-Malate. Reaction R00342 (SOM08_16010), as in step 4 of module M00173.
(5) (S)-Malate <=> Fumarate. Reaction R01082 (SOM08_14345, SOM08_09430), as in step 5 of module M00173.
(6) Fumarate <=> Succinate. Reaction R02164 (sdhA, SOM08_16035, sdhC, sdhD), as in step 6 of module M00173.
(7) Succinate => Succinyl-CoA. Reaction R00405 (sucD, sucC), as in step 7 of module M00173.
(8) Succinyl-CoA => Succinate semialdehyde. Reaction R09280. No gene is listed for this step.
(9) Succinate semialdehyde => 4-Hydroxybutanoic acid. Reaction R09281. No gene is listed for this step.
(10) 4-Hydroxybutanoic acid => 4-Hydroxybutyryl-CoA. Reaction R09279. No gene is listed for this step.
(11) 4-Hydroxybutyryl-CoA => Crotonoyl-CoA. 4-Hydroxybutyryl-CoA <=> Crotonoyl-CoA + H2O (R10782, EC 4.2.1.120). Catalysed by 4-hydroxybutyryl-CoA dehydratase / vinylacetyl-CoA-Delta-isomerase: SOM08_13265.
(12) Crotonoyl-CoA => (S)-3-Hydroxybutanoyl-CoA. Reaction R03026. No gene is listed for this step.
(13) (S)-3-Hydroxybutanoyl-CoA => Acetoacetyl-CoA. Reaction R01975. No gene is listed for this step.
(14) Acetoacetyl-CoA => Acetyl-CoA. 2 Acetyl-CoA <=> CoA + Acetoacetyl-CoA (R00238, EC 2.3.1.9). Catalysed by acetyl-CoA C-acetyltransferase: SOM08_02215, bktB (SOM08_07710), SOM08_12125, SOM08_13565, SOM08_14290, SOM08_20450, SOM08_20660.

Further reactions
- Acetyl-CoA => Malonyl-CoA. ATP + Acetyl-CoA + HCO3- <=> ADP + Orthophosphate + Malonyl-CoA (R00742, EC 6.4.1.2). Catalysed by acetyl-CoA carboxylase, biotin carboxylase subunit: accC (SOM08_04940); acetyl-CoA carboxylase carboxyl transferase subunit alpha: SOM08_09235; acetyl-CoA carboxylase carboxyl transferase subunit beta: accD (SOM08_16100); acetyl-CoA carboxylase biotin carboxyl carrier protein: accB (SOM08_04935).
- (R)-Methylmalonyl-CoA <=> Succinyl-CoA (R00833, EC 5.4.99.2). Catalysed by methylmalonyl-CoA mutase: scpA (SOM08_11805).
- 2-Methylfumaryl-CoA <=> 3-Methylfumaryl-CoA (R09283, EC 5.4.1.3). Catalysed by 2-methylfumaryl-CoA isomerase: SOM08_20625.
- 3-Methylfumaryl-CoA => (3S)-Citramalyl-CoA. 3-Methylfumaryl-CoA + H2O <=> (3S)-Citramalyl-CoA (R09282, EC 4.2.1.153). Catalysed by 3-methylfumaryl-CoA hydratase: SOM08_20640.
- 10-Formyltetrahydrofolate => 5,10-Methenyltetrahydrofolate. 5,10-Methenyltetrahydrofolate + H2O <=> 10-Formyltetrahydrofolate + H+ (R01655, EC 3.5.4.9). Catalysed by methylenetetrahydrofolate dehydrogenase (NADP+) / methenyltetrahydrofolate cyclohydrolase: folD (SOM08_13210).
- 5,10-Methenyltetrahydrofolate => 5,10-Methylenetetrahydrofolate. 5,10-Methylenetetrahydrofolate + NADP+ <=> 5,10-Methenyltetrahydrofolate + NADPH (R01220, EC 1.5.1.5). Catalysed by methylenetetrahydrofolate dehydrogenase (NADP+) / methenyltetrahydrofolate cyclohydrolase: folD.
- 5,10-Methylenetetrahydrofolate => 5-Methyltetrahydrofolate. 5-Methyltetrahydrofolate + NAD+ <=> 5,10-Methylenetetrahydrofolate + NADH + H+ (R07168, EC 1.5.1.54). Catalysed by methylenetetrahydrofolate reductase (NADH): metF (SOM08_02455).
- Acetate => Acetyl-CoA. ATP + Acetate + CoA <=> AMP + Diphosphate + Acetyl-CoA (R00235, EC 6.2.1.1). Catalysed by acetyl-CoA synthetase: SOM08_05905, acs (SOM08_11975).

Modules complete in this genome
- Phosphate acetyltransferase-acetate kinase pathway, acetyl-CoA => acetate (M00579)
